One subsystem of EMBL GEMs Mycoplasma mycoides subsp mycoides SC str PG1, a genome-scale metabolic model of Mycoplasma mycoides subsp mycoides SC str PG1: 9 reactions.
The model file names no subsystems; reactions are grouped by the subsystem or pathway that their identifiers have in BiGG, VMH, KEGG or MetaCyc, so a group may be only a fragment of its pathway.

1. FASm220
   3 H+ + (S)-Methylmalonyl-CoA + 2 Nicotinamide adenine dinucleotide phosphate - reduced + Arachidic acid -> CO2 + Coenzyme A + H2O + 2 Nicotinamide adenine dinucleotide phosphate + Methyl behenic acid  (cytosol)

2. FASm240
   3 H+ + (S)-Methylmalonyl-CoA + 2 Nicotinamide adenine dinucleotide phosphate - reduced + Methyl behenic acid -> CO2 + Coenzyme A + H2O + 2 Nicotinamide adenine dinucleotide phosphate + Dimethyl lignoceric acid  (cytosol)

3. FASm260
   3 H+ + (S)-Methylmalonyl-CoA + 2 Nicotinamide adenine dinucleotide phosphate - reduced + Dimethyl lignoceric acid -> CO2 + Coenzyme A + H2O + 2 Nicotinamide adenine dinucleotide phosphate + Tri-methyl hexacosanoate  (cytosol)

4. FASm280
   3 H+ + (S)-Methylmalonyl-CoA + 2 Nicotinamide adenine dinucleotide phosphate - reduced + Tri-methyl hexacosanoate -> CO2 + Coenzyme A + H2O + 2 Nicotinamide adenine dinucleotide phosphate + Tetra-methyl octacosanoate  (cytosol)

5. PDIMAS
   2 H+ + 2 Tetra-methyl octacosanoate + Phthiocerol A -> 2 H2O + Phthiocerol dimycocerosate A (Mtb)  (cytosol)

6. PREPTHS
   14 H+ + 2 Malonyl-CoA + 2 (S)-Methylmalonyl-CoA + 10 Nicotinamide adenine dinucleotide phosphate - reduced + Eicosanoyl-ACP (n-C20:0) -> 2 CO2 + 4 Coenzyme A + 5 H2O + 10 Nicotinamide adenine dinucleotide phosphate + Phthiocerol precursor bound ACP  (cytosol)

7. PREPHACPH
   H2O + Phthiocerol precursor bound ACP -> Acyl carrier protein + H+ + Phthiocerol precursor  (cytosol)

8. PHTHDLS
   H+ + Phthiocerol precursor -> CO2 + Phthiodolone  (cytosol)

9. PHTHS
   S-Adenosyl-L-methionine + Nicotinamide adenine dinucleotide phosphate - reduced + Phthiodolone -> S-Adenosyl-L-homocysteine + Nicotinamide adenine dinucleotide phosphate + Phthiocerol A  (cytosol)

Subsystem: Membrane Metabolism